IMP biosynthesis via salvage pathway in Janibacter limosus

Class: Purine metabolism. Proteins placed by automatic annotation (unreviewed entries).

Sub-pathway: IMP from hypoxanthine
Step 1 of 1: hypoxanthine phosphoribosyltransferase (EC 2.4.2.8). Genes: hpt (EXU32_01550, A0A4P6MQR5)
  GMP + diphosphate = guanine + 5-phospho-alpha-D-ribose 1-diphosphate [RHEA:25424]
  IMP + diphosphate = hypoxanthine + 5-phospho-alpha-D-ribose 1-diphosphate [RHEA:17973]
